NAD(+) biosynthesis in Candidatus Nitrososphaera evergladensis SR1

Class: Cofactor biosynthesis. Proteins placed by automatic annotation (unreviewed entries).

Sub-pathway: NAD(+) from deamido-NAD(+) (ammonia route)
Step 1 of 1: NAD(+) synthase (EC 6.3.1.5). Genes: nadE (NTE_00116, A0A075MLP1)
  deamido-NAD(+) + NH4(+) + ATP = AMP + diphosphate + NAD(+) + H(+) [RHEA:21188]

Sub-pathway: NAD(+) from nicotinamide D-ribonucleotide
Step 1 of 1: nicotinamide-nucleotide adenylyltransferase (EC 2.7.7.1). Genes: NTE_02718 (A0A075MUA4), NTE_03324 (A0A075MW25)
  beta-nicotinamide D-ribonucleotide + ATP + H(+) = diphosphate + NAD(+) [RHEA:21360]

Sub-pathway: iminoaspartate from L-aspartate (dehydrogenase route)
Step 1 of 1: aspartate dehydrogenase (EC 1.4.1.21). Genes: nadX (NTE_01698, A0A075MWW1)
  L-aspartate + NADP(+) + H2O = oxaloacetate + NH4(+) + NADPH + H(+) [RHEA:11784]
  L-aspartate + NAD(+) + H2O = oxaloacetate + NH4(+) + NADH + H(+) [RHEA:11788]

Sub-pathway: quinolinate from iminoaspartate
Step 1 of 1: quinolinate synthase (EC 2.5.1.72). Genes: nadA (NTE_01702, A0A075MRI1)
  iminosuccinate + dihydroxyacetone phosphate = quinolinate + phosphate + 2 H2O + H(+) [RHEA:25888]

Sub-pathway: nicotinate D-ribonucleotide from quinolinate
Step 1 of 1: nicotinate-nucleotide diphosphorylase (carboxylating) (EC 2.4.2.19). Genes: NTE_01703 (A0A075MWW2)
  nicotinate beta-D-ribonucleotide + CO2 + diphosphate = quinolinate + 5-phospho-alpha-D-ribose 1-diphosphate + 2 H(+) [RHEA:12733]
